NAD(+) biosynthesis in Cardiobacterium hominis ATCC 15826

Class: Cofactor biosynthesis. Proteins placed by automatic annotation (unreviewed entries).

Sub-pathway: NAD(+) from deamido-NAD(+) (ammonia route)
Step 1 of 1: NAD(+) synthase (EC 6.3.1.5). Genes: nadE (HMPREF0198_0789, C8N8G2)
  deamido-NAD(+) + NH4(+) + ATP = AMP + diphosphate + NAD(+) + H(+) [RHEA:21188]

Sub-pathway: nicotinate D-ribonucleotide from nicotinate
Step 1 of 1: nicotinate phosphoribosyltransferase (EC 6.3.4.21). Genes: pncB (HMPREF0198_0788, C8N8G1)
  5-phospho-alpha-D-ribose 1-diphosphate + nicotinate + ATP + H2O = nicotinate beta-D-ribonucleotide + ADP + phosphate + diphosphate [RHEA:36163]
